MapMan bin: Secondary metabolism > terpenoids > carotenoid biosynthesis > xanthophylls > neoxanthin synthase (ABA4)
Species: Lolium perenne
Database: MapMan bin assignment (PLAZA 5.0)
Identifier: 9.1.6.2.4
Parent bin: Secondary metabolism > terpenoids > carotenoid biosynthesis > xanthophylls

Genes assigned to this bin (1):
- V3.Lp_chr3_0G5214
